Organism: Asparagus officinalis
Source: MapMan bin assignment (PLAZA 5.0)

Genes assigned to this bin (4):
evm.TU.AsparagusV1_01.712.V1.1, evm.TU.AsparagusV1_04.325.V1.1, evm.TU.AsparagusV1_07.1834.V1.1, evm.TU.AsparagusV1_10.1838.V1.1

MapMan bin: Cell cycle organisation > mitosis and meiosis > sister chromatid separation > cohesin dissociation > centromeric cohesion protection factor (SGO)
Identifier: 13.3.4.4.2
Parent bin: Cell cycle organisation > mitosis and meiosis > sister chromatid separation > cohesin dissociation
